One subsystem of EMBL GEMs Sporomusa malonica DSM 5090, a genome-scale metabolic model of Sporomusa malonica DSM 5090: 4 reactions and 2 genes.
The model file names no subsystems; reactions are grouped by the subsystem or pathway that their identifiers have in BiGG, VMH, KEGG or MetaCyc, so a group may be only a fragment of its pathway.

reaction | equation | compartment | EC | gene rule | PMID
Nicotinate-mononucleotide adenylyltransferase | ATP + Deamino-NAD+ + L-Glutamine + H2O -> AMP + L-Glutamate + H+ + NAD+ + Diphosphate | cytosol | 6.3.5.1 | WP_084577190.1 | -
Nicotinamide ribonucleotide phosphohydrolase | H2O + NMN -> Phosphate + N Ribosylnicotinamide C11H15N2O5 | cytosol | 3.1.3.5 | WP_084576045.1 | -
Nicotinate D-ribonucleotide synthase (ATP) | ATP + Nicotinate D-ribonucleoside -> ADP + H+ + Nicotinate D-ribonucleotide | cytosol | 2.7.1.173 | WP_084576045.1 | -
5'-nucleotidase | H2O + Nicotinate D-ribonucleotide -> Phosphate + Nicotinate D-ribonucleoside | cytosol | 3.1.3.5 | WP_084576045.1 | -

Genes: WP_084577190.1, WP_084576045.1

Subsystem: NAD Metabolism